A KEGG organism pathway
Organism: Silene latifolia (white campion) (Eukaryotes > Plants > Eudicots > Pink family)
Genes are placed on KEGG's reference pathway by orthology. The organism may not use every step.
Only part of this genome's gene assignments is listed here.

[Reactions]
- Stemmadenine => Stemmadenine acetate. Stemmadenine + Acetyl-CoA <=> Stemmadenine acetate + CoA (R13343, EC 2.3.1.323). Catalysed by stemmadenine O-acetyltransferase: 141598444.
- L-Tryptophan => Tryptamine. L-Tryptophan <=> Tryptamine + CO2 (R00685, EC 4.1.1.105, 4.1.1.28). Catalysed by aromatic-L-amino-acid/L-tryptophan decarboxylase: 141592633.

This pathway is Indole alkaloid biosynthesis - Silene latifolia (white campion).
KEGG pathway slaf00901
Class: Metabolism > Biosynthesis of other secondary metabolites
